1,4-dihydroxy-2-naphthoate biosynthesis in Arthrobacter oryzae

Class: Quinol/quinone metabolism. Proteins placed by automatic annotation (unreviewed entries).

Sub-pathway: 1,4-dihydroxy-2-naphthoate from chorismate
Step 2 of 7: 2-succinyl-5-enolpyruvyl-6-hydroxy-3-cyclohexene-1-carboxylic-acid synthase (EC 2.2.1.9). Genes: menD (D7003_18955, A0A3N0BLX9)
  isochorismate + 2-oxoglutarate + H(+) = 5-enolpyruvoyl-6-hydroxy-2-succinyl-cyclohex-3-ene-1-carboxylate + CO2 [RHEA:25593]
Step 4 of 7: o-succinylbenzoate synthase (EC 4.2.1.113). Genes: menC (D7003_18935, A0A3N0BLF2)
  (1R,6R)-6-hydroxy-2-succinyl-cyclohexa-2,4-diene-1-carboxylate = 2-succinylbenzoate + H2O [RHEA:10196]
Step 6 of 7: 1,4-dihydroxy-2-naphthoyl-CoA synthase (EC 4.1.3.36). Genes: menB (D7003_06485, A0A3N0C594)
  2-succinylbenzoyl-CoA + H(+) = 1,4-dihydroxy-2-naphthoyl-CoA + H2O [RHEA:26562]
